Pyrimidine salvage in Sulfurovum NBC37-1

Genome GCF_000010345.1 (Campylobacterota); 4 of 11 orthologous groups present.

- SsnA, Cytosine deaminase (COG0402; EC 3.5.4.1): SUN_RS05365 (WP_011980727.1, 407 aa)
- Upp, Uracil phosphoribosyltransferase (COG0035; EC 2.4.2.9): SUN_RS05690 (WP_011980790.1, 208 aa)
- NrdB, Ribonucleotide reductase beta subunit (COG0208; EC 1.17.4.1): SUN_RS01320 (WP_011979945.1, 337 aa), SUN_RS12485 (WP_012084176.1, 339 aa)
- NrdA, Ribonucleotide reductase alpha subunit (COG0209; EC 1.17.4.1): SUN_RS12355 (WP_012084148.1, 789 aa)
Not found in this genome: Cdd (COG0295), PyrR (COG2065), Udk (COG0572), DeoA (COG0213), Tdk (COG1435), Udp (COG2820), URH1 (COG1957)
